UDP-alpha-D-glucuronate biosynthesis in Microbacterium schleiferi

Class: Nucleotide-sugar biosynthesis. Proteins placed by automatic annotation (unreviewed entries).

Sub-pathway: UDP-alpha-D-glucuronate from UDP-alpha-D-glucose
Step 1 of 1: UDP-glucose 6-dehydrogenase (EC 1.1.1.22). Genes: IT882_02410 (A0A7S8RHD1)
  UDP-alpha-D-glucose + 2 NAD(+) + H2O = UDP-alpha-D-glucuronate + 2 NADH + 3 H(+) [RHEA:23596]
